Organism: Zea mays ver5

Inferred computationally, by protein orthology, from the curated rice pathway; names of forms and residue numbers follow that pathway's proteins.

Steps in order:

1. Allene-oxide cyclase
Reaction: 12,13(S)-epoxylinolenate => 12-oxo-cis-10,15-phytodienoate
Compartment: cytosol
Catalysed by: Homologues of allene oxide cyclase 4 (LOC_OS03G32314.1), allene-oxide cyclase activity (EC 5.3.99.6)
Where:
  12,13(S)-epoxylinolenate = (9Z,13S,15Z)-12,13-epoxyoctadeca-9,11,15-trienoic acid
  12-oxo-cis-10,15-phytodienoate = (15Z)-12-oxophyto-10,15-dienoic acid
  Homologues of allene oxide cyclase 4 (LOC_OS03G32314.1) = any of Zm00001eb393530, Zm00001eb020680
Next: step 2

2. 12-oxophytodienoate reductase
Reaction: NADPH + 12-oxo-cis-10,15-phytodienoate + H+ => NADP+ + 3-oxo-2-(cis-2'-pentenyl)-cyclopentane-1-octanoate
Compartment: cytosol
Catalysed by: Homologues of 12-oxophytodienoate reductase (LOC_OS08G35740.1), 12-oxophytodienoate reductase activity (EC 1.3.1.42)
Where:
  3-oxo-2-(cis-2'-pentenyl)-cyclopentane-1-octanoate = 8-[(1R,2R)-3-oxo-2-{(Z)-pent-2-en-1-yl}cyclopentyl]octanoic acid
  Homologues of 12-oxophytodienoate reductase (LOC_OS08G35740.1) = any of Zm00001eb177330, Zm00001eb040310

3. a phosphatidylcholine+H2O->a 1-acyl-2-lyso-glycerophosphocholine+linolenate
Reaction: PC + H2O => 1-acylglycerophosphocholine + ALA
Compartment: cytosol
Catalysed by: phospholipase, A2-type glycerophospholipase activity (EC 3.1.1.4)
Where:
  PC = 1,2-diacyl-sn-glycero-3-phosphocholine
  ALA = alpha-linolenic acid
  phospholipase = any of Zm00001eb216590, Zm00001eb197570, Zm00001eb190580
Next: step 4

4. O2+linolenate->13-HPOT
Reaction: ALA + O2 => 13-HPOT
Compartment: cytosol
Catalysed by: Linoleate 13S-lipoxygenase., linoleate 13S-lipoxygenase activity (EC 1.13.11.12)
Where:
  13-HPOT = (9Z,11E,13S,15Z)-13-hydroperoxyoctadeca-9,11,15-trienoic acid
  Linoleate 13S-lipoxygenase. = any of Zm00001eb005920, Homologues of lipoxygenase protein (LOC_OS04G37430.1), Zm00001eb206040, Zm00001eb035010
  Homologues of lipoxygenase protein (LOC_OS04G37430.1) = any of Zm00001eb081610, Zm00001eb423430

Participating genes (12): Zm00001eb005920, Zm00001eb020680, Zm00001eb035010, Zm00001eb040310, Zm00001eb081610, Zm00001eb177330, Zm00001eb190580, Zm00001eb197570, Zm00001eb206040, Zm00001eb216590, Zm00001eb393530, Zm00001eb423430

Name of the pathway: Jasmonic acid biosynthesis
Plant Reactome R-ZMY-1119332; GO: jasmonic acid biosynthetic process (GO:0009695)

Parent pathway: Hormone signaling, transport, and metabolism